Bacillus sp. B28

Carbohydrate-active enzymes of this genome, by CAZy family (locus or protein name [GenBank protein]).
Taxonomy ID: 1167886
Lineage: cellular organisms; Bacteria; Bacillati; Bacillota; Bacilli; Caryophanales; Bacillaceae; Bacillus; unclassified Bacillus (in: firmicutes)
Glycoside Hydrolases (GH) in 51 proteins; GlycosylTransferases (GT) in 43 proteins; Polysaccharide Lyases (PL) in 7 proteins; Carbohydrate Esterases (CE) in 11 proteins; Auxiliary Activitys (AA) in 1 proteins; Carbohydrate-Binding Modules (CBM) in 23 proteins

GH1
  P3L57_19675 (BglH) [WEY45042.1]
  P3L57_03155 [WEY45720.1]
  P3L57_01990 [WEY45521.1]
  P3L57_19580 [WEY45025.1]
GH3
  P3L57_01065 [WEY45361.1]
GH4
  P3L57_14910 (MelA) [WEY44189.1]
  P3L57_19325 (LicH) [WEY44979.1]
  P3L57_04375 (GlvA) [WEY45947.1]
  P3L57_03905 (LplD) [WEY45856.1]
GH5+CBM3
  P3L57_09860 [WEY46936.1]
GH11
  P3L57_09555 [WEY46884.1]
GH13
  P3L57_04190 (TreC) [WEY45910.1]
  P3L57_09305 (AmyS) [WEY46848.1]
  P3L57_15505 [WEY44276.1]
  P3L57_17160 [WEY44581.1]
  P3L57_01660 [WEY45462.1]
GH13+CBM26
  P3L57_01780 [WEY45482.1]
GH16
  P3L57_09495 (BglS) [WEY46877.1]
GH18
  P3L57_16895 [WEY44536.1]
  P3L57_07465 [WEY46498.1]
GH23
  P3L57_06215 [WEY46270.1]
  P3L57_10420 [WEY43363.1]
GH26
  P3L57_03175 [WEY45724.1]
GH30
  P3L57_09880 (XynC) [WEY47062.1]
GH32
  P3L57_19050 (SacA) [WEY44928.1]
  P3L57_17115 (LevB) [WEY44574.1]
GH32+CBM66
  P3L57_13205 [WEY43871.1]
GH42
  P3L57_16935 [WEY47133.1]
  P3L57_03880 [WEY45851.1]
GH43
  P3L57_14150 [WEY44051.1]
  P3L57_19725 [WEY45051.1]
GH43+CBM6
  P3L57_09885 [WEY46939.1]
GH43+CBM91
  P3L57_10250 (XynB) [WEY43338.1]
GH46
  P3L57_13145 (CsN) [WEY43860.1]
  P3L57_06495 (CsN) [WEY46317.1]
GH51
  P3L57_14105 (AbfA) [WEY44042.1]
  P3L57_13980 [WEY44017.1]
GH53
  P3L57_16930 [WEY44542.1]
GH65
  P3L57_17165 [WEY44582.1]
GH68
  P3L57_17110 (SacB) [WEY44573.1]
GH73
  P3L57_15405 [WEY44257.1]
  P3L57_17785 [WEY44695.1]
GH105
  P3L57_03835 (YesR) [WEY45842.1]
  P3L57_14825 [WEY47108.1]
GH126
  P3L57_02465 [WEY45605.1]
GH171
  P3L57_01060 [WEY45360.1]
GHnc
  P3L57_06870 [WEY46386.1]
GT1
  P3L57_03100 [WEY45713.1]
  P3L57_06610 [WEY47027.1]
  P3L57_10560 [WEY43389.1]
GT2
  P3L57_17030 (EpsE) [WEY44560.1]
  P3L57_04575 [WEY45985.1]
  P3L57_03985 [WEY45872.1]
  P3L57_17715 (GgaB) [WEY44684.1]
  P3L57_17645 [WEY44672.1]
  P3L57_17720 [WEY44685.1]
  P3L57_19020 [WEY44922.1]
  P3L57_06985 [WEY46406.1]
  P3L57_10780 [WEY43428.1]
  P3L57_17005 [WEY44555.1]
  P3L57_18985 (SpsA) [WEY44915.1]
  P3L57_07130 [WEY46434.1]
  P3L57_02480 [WEY45608.1]
  P3L57_17015 [WEY44557.1]
  P3L57_07260 [WEY46459.1]
GT4
  P3L57_17035 [WEY44561.1]
  P3L57_17760 [WEY44690.1]
  P3L57_12490 [WEY43743.1]
  P3L57_17025 [WEY44559.1]
  P3L57_17640 [WEY47141.1]
  P3L57_11230 (BshA) [WEY43512.1]
  P3L57_17665 [WEY44676.1]
GT5
  P3L57_15200 (GlgA) [WEY44242.1]
GT8
  P3L57_19255 [WEY44965.1]
GT26
  P3L57_17770 [WEY44692.1]
GT28
  P3L57_08205 (MurG) [WEY46640.1]
  P3L57_10930 [WEY43457.1]
  P3L57_07240 [WEY46455.1]
GT35
  P3L57_15195 (GlgP) [WEY44241.1]
GT51
  P3L57_11160 [WEY43499.1]
  P3L57_18710 [WEY44868.1]
  P3L57_05455 [WEY46126.1]
  P3L57_15620 [WEY44296.1]
GT119
  P3L57_08015 [WEY46605.1]
  P3L57_19090 (RodA) [WEY44936.1]
  P3L57_08200 (SpovE) [WEY46639.1]
GT122
  P3L57_17020 (EpsG) [WEY44558.1]
GTnc
  P3L57_18955 [WEY44909.1]
  P3L57_03990 [WEY47002.1]
  P3L57_03980 [WEY45871.1]
PL1
  P3L57_04095 [WEY45893.1]
  P3L57_10165 [WEY43323.1]
PL3
  P3L57_17370 (PelC) [WEY44620.1]
PL9
  P3L57_18165 [WEY44763.1]
PL11
  P3L57_03865 [WEY45848.1]
  P3L57_03860 [WEY45847.1]
PL26
  P3L57_03885 [WEY45852.1]
CE4
  P3L57_06550 [WEY46327.1]
  P3L57_08950 [WEY46783.1]
  P3L57_05225 [WEY46084.1]
  P3L57_00940 (PdaB) [WEY45353.1]
  P3L57_04270 (PdaA) [WEY45926.1]
CE7
  P3L57_01850 (CaH) [WEY45494.1]
CE9
  P3L57_17400 (NagA) [WEY44626.1]
CE12
  P3L57_19610 [WEY45031.1]
  P3L57_03875 [WEY45850.1]
  P3L57_03845 [WEY45844.1]
CE14
  P3L57_11235 (Bshb1) [WEY43513.1]
AA10
  P3L57_10285 [WEY47065.1]
CBM34+GH13
  P3L57_17190 [WEY44587.1]
CBM48+GH13
  P3L57_15215 (GlgB) [WEY44245.1]
CBM50
  P3L57_11510 [WEY43564.1]
  P3L57_07460 [WEY47036.1]
  P3L57_06935 [WEY46397.1]
  P3L57_06875 [WEY46387.1]
  P3L57_06735 [WEY46361.1]
  P3L57_13635 (SafA) [WEY43950.1]
  P3L57_07455 [WEY46497.1]
  P3L57_13780 [WEY43978.1]
  P3L57_07610 [WEY47038.1]
CBM50+CBM50
  P3L57_10470 [WEY43372.1]
CBM50+CBM50+CBM50
  P3L57_05095 [WEY46059.1]
CBM50+CBM50+CBM50+CBM50
  P3L57_10555 [WEY43388.1]
CBM50+CBM50+CBM50+CBM50+CBM50
  P3L57_05070 [WEY46055.1]
CBM50+CBM50+GH18
  P3L57_00110 [WEY45218.1]
  P3L57_03095 [WEY45712.1]
CBM63
  P3L57_10155 [WEY43322.1]